Oceaniradius stylonematis ac10

Carbohydrate-active enzymes of this genome, by CAZy family (locus or protein name [GenBank protein]).
Taxonomy ID: 2184161
Lineage: cellular organisms; Bacteria; Pseudomonadati; Pseudomonadota; Alphaproteobacteria; Hyphomicrobiales; Ahrensiaceae; Oceaniradius
Glycoside Hydrolases (GH) in 19 proteins; GlycosylTransferases (GT) in 20 proteins; Carbohydrate Esterases (CE) in 5 proteins; Carbohydrate-Binding Modules (CBM) in 4 proteins

GH1 (1): ABWH87_09275 [XHC14107.1]
GH3 (1): ABWH87_09325 (NagZ) [XHC14115.1]
GH4 (1): ABWH87_02035 [XHC16104.1]
GH5 (1): ABWH87_13945 [XHC14980.1]
GH13 (2): ABWH87_12405 [XHC14688.1]; ABWH87_02560 [XHC17410.1]
GH23 (4): ABWH87_08070 [XHC17461.1]; ABWH87_05450 [XHC16736.1]; ABWH87_17410 [XHC15608.1]; ABWH87_04775 [XHC16618.1]
GH25 (2): ABWH87_05480 [XHC16742.1]; ABWH87_05385 [XHC16724.1]
GH42 (1): ABWH87_02060 [XHC16109.1]
GH63 (1): ABWH87_06345 [XHC16904.1]
GH102 (1): ABWH87_17530 [XHC15631.1]
GH103 (3): ABWH87_17430 [XHC15612.1]; ABWH87_14120 [XHC15012.1]; ABWH87_02465 [XHC16184.1]
GH188 (1): ABWH87_17700 [XHC15664.1]
GT2 (6): ABWH87_11650 [XHC14549.1]; ABWH87_00340 (fragment) [XHC17565.1]; ABWH87_00710 [XHC15872.1]; ABWH87_03385 (fragment) [XHC16358.1]; ABWH87_00375 (fragment) [XHC15807.1]; ABWH87_06970 [XHC17012.1]
GT4 (2): ABWH87_06905 [XHC17000.1]; ABWH87_05645 [XHC16771.1]
GT8 (1): ABWH87_16670 [XHC15472.1]
GT19 (1): ABWH87_08545 [XHC17297.1]
GT26 (1): ABWH87_00700 [XHC15870.1]
GT28 (1): ABWH87_12240 (MurG) [XHC17498.1]
GT30 (1): ABWH87_01230 (WaaA) [XHC15957.1]
GT51 (4): ABWH87_04330 [XHC16536.1]; ABWH87_01640 [XHC16032.1]; ABWH87_17420 [XHC15610.1]; ABWH87_09250 [XHC14102.1]
GT81 (1): ABWH87_12380 [XHC14683.1]
GT119 (1): ABWH87_12245 (FtsW) [XHC14659.1]
GTnc (1): ABWH87_03895 [XHC16457.1]
CE4 (3): ABWH87_10775 (PuuE) [XHC14382.1]; ABWH87_09995 (PuuE) [XHC14235.1]; ABWH87_02165 [XHC16129.1]
CE9 (1): ABWH87_04655 (NagA) [XHC16595.1]
CE11 (1): ABWH87_12175 (LpxC) [XHC14646.1]
CBM50 (3): ABWH87_05005 [XHC16659.1]; ABWH87_14140 [XHC15016.1]; ABWH87_00140 (LysM) [XHC15769.1]
CBM50+CBM50 (1): ABWH87_07315 [XHC17074.1]